# Vesicle trafficking > multi-pathway trafficking regulation > vesicle tethering > RAB5-RAB7-dependent pathway > small GTPase (RAB5)

Organism: Zea mays
Source: MapMan bin assignment (MapMan store resource 537)

Genes assigned to this bin (4):
LOC100191530, LOC100193933, LOC100281304, LOC100282900

Identifier: 22.5.2.5.1
Parent bin: Vesicle trafficking > multi-pathway trafficking regulation > vesicle tethering > RAB5-RAB7-dependent pathway
